LPS lipid A biosynthesis in Solidesulfovibrio carbinolicus

Class: Bacterial outer membrane biogenesis. Proteins placed by automatic annotation (unreviewed entries).

Member: UDP-N-acetylglucosamine diphosphorylase (EC 2.7.7.23); glucosamine-1-phosphate N-acetyltransferase (EC 2.3.1.157). Genes: glmU (C3Y92_17995, A0A4P6HQH6)
  N-acetyl-alpha-D-glucosamine 1-phosphate + UTP + H(+) = UDP-N-acetyl-alpha-D-glucosamine + diphosphate [RHEA:13509]
  alpha-D-glucosamine 1-phosphate + acetyl-CoA = N-acetyl-alpha-D-glucosamine 1-phosphate + CoA + H(+) [RHEA:13725]
